# Glycerolipid metabolism - Carcharhinus amblyrhynchos (grey reef shark)
KEGG pathway camb00561
Organism: Carcharhinus amblyrhynchos (grey reef shark)
Genes are placed on KEGG's reference pathway by orthology. The organism may not use every step.
Only part of this genome's gene assignments is listed here.
Class: Metabolism > Lipid metabolism

Triacylglycerol biosynthesis (module M00089, partly present):
Step 1: sn-Glycerol 3-phosphate => 1-Acyl-sn-glycerol 3-phosphate. Reaction R00851.
Step 2: 1-Acyl-sn-glycerol 3-phosphate => Phosphatidate. Phosphatidate + CoA <=> 1-Acyl-sn-glycerol 3-phosphate + Acyl-CoA (R02241, EC 2.3.1.51). Catalysed by lysophosphatidic acid acyltransferase / lysophosphatidylinositol acyltransferase: LOC145338777 (145338777), agpat4 (145350852).
Step 3: Phosphatidate => 1,2-Diacyl-sn-glycerol. Phosphatidate + H2O <=> 1,2-Diacyl-sn-glycerol + Orthophosphate (R02239, EC 3.1.3.4). Catalysed by phospholipid phosphatase: plpp3 (145347699).
Step 4: 1,2-Diacyl-sn-glycerol => Triacylglycerol. Reaction R02251.
